1891644.4 (emmamglass/ProbioticsAndWomensHealth): Tryptophan metabolism
Organism: Epidermidibacterium keratini
23 reactions and 32 genes.
The model file names no subsystems; reactions are grouped by the subsystem or pathway that their identifiers have in BiGG, VMH, KEGG or MetaCyc, so a group may be only a fragment of its pathway.
The model names genes by KEGG entries, such as pig:EGT29_23055. These are probably homologs, not this organism's own genes.

1. 2-Aminomuconate Aminohydrolase, EC 3.5.99.5
   o-Aminomuconate + H2O → 4-Oxalocrotonate + NH3  (cytosol)
   Genes: pig:EGT29_23055 or aak:AA2016_1095 or sufl:FIL70_14010

2. Indole-3-acetamide hydro-lyase, EC 4.2.1.84
   Indole-3-acetamide ⇌ 3-Indoleacetonitrile + H2O  (cytosol)
   Genes: sit:TM1040_1971 or eke:EK0264_01945 or eke:EK0264_01940

3. Indole Acetamide Hydrolase, EC 3.5.1.4
   H2O + Indole-3-acetamide → Indoleacetate + NH3  (cytosol)
   Genes: eke:EK0264_00820 or mvq:MYVA_1393 or eke:EK0264_00740 or eke:EK0264_09845 or eke:EK0264_19065 or lagg:B0E33_10030 or eke:EK0264_03270 or eke:EK0264_02730 or vei:Veis_0353

4. Indole-3-acetaldehyde:NAD+ oxidoreductase, EC 1.2.1.3
   Indoleacetaldehyde + H2O + NAD ⇌ NADH + 2 H+ + Indoleacetate  (cytosol)
   Genes: nml:Namu_4544 or eke:EK0264_04455 or psea:WY02_17810 or eke:EK0264_18985

5. 3-Hydroxy-L-kynurenine hydrolase, EC 3.7.1.3
   3-Hydroxy-L-kynurenine + H2O → L-Alanine + H+ + 3-Hydroxyanthranilate  (cytosol)
   Genes: eke:EK0264_03275

6. Hydorogen-peroxide:hydrogen-peroxide oxidoreductase, EC 1.11.1.21, 1.11.1.6
   2 3-Hydroxyanthranilate + 4 O2 → 2 O2- + Cinnavalininate + 2 H2O2 + 2 H+  (cytosol)
   Genes: eke:EK0264_08975 or eke:EK0264_10760 or eke:EK0264_08330 or rsa:RSal33209_0845

7. 2-Oxoadipate Dehydrogenase Complex, EC 1.2.4.2, 1.8.1.4, 2.3.1.61
   NAD + CoA + 2-Oxoadipate ⇌ NADH + CO2 + Glutaryl-CoA  (cytosol)
   Genes: mmar:MODMU_4568

8. 3-Hydroxykynurenamine:Oxygen Oxidoreductase(Deaminating)(Flavin-Containing), EC 1.4.3.4
   3-Hydroxykynurenamine + O2 → Quinoline-4,8-diol + NH3 + H2O2  (cytosol)
   Genes: eke:EK0264_02090

9. Aromatic-L-amino-acid decarboxylase, EC 4.1.1.105, 4.1.1.28
   L-Tryptophan + H+ → CO2 + Tryptamine  (cytosol)
   Genes: eke:EK0264_01535

10. Tryptamine:Oxygen Oxidoreductase(Deaminating), EC 1.4.3.22, 1.4.3.4, 1.4.3.6
   Tryptamine + H2O + O2 → NH3 + H2O2 + Indoleacetaldehyde  (cytosol)
   Genes: eke:EK0264_02090

11. 5-Hydroxy-L-tryptophan decarboxy-lyase, EC 4.1.1.28
   5-Hydroxy-L-tryptophan + H+ → Serotonin + CO2  (cytosol)
   Genes: eke:EK0264_01535

12. Acetyl-CoA:aralkylamine N-acetyltransferase, EC 2.3.1.87
   Serotonin + Acetyl-CoA → N-Acetylserotonin + CoA + H+  (cytosol)
   Genes: dalk:DSCA_18470

13. Serotonin Oxidase, EC 1.4.3.4
   H2O + O2 + Serotonin → NH3 + H2O2 + 5-Hydroxyindoleacetaldehyde  (cytosol)
   Genes: eke:EK0264_02090

14. 5-Hydroxyindoleacetaldehyde:NAD+ oxidoreductase, EC 1.2.1.3
   5-Hydroxyindoleacetaldehyde + H2O + NAD ⇌ 5-Hydroxyindoleacetate + NADH + 2 H+  (cytosol)
   Genes: nml:Namu_4544 or eke:EK0264_04455 or psea:WY02_17810 or eke:EK0264_18985

15. Aryl-formylamine amidohydrolase, EC 3.5.1.9
   5-Hydroxy-N-formylkynurenine + H2O ⇌ Formate + H+ + 5-Hydroxykynurenine  (cytosol)
   Genes: bko:CKF48_05735 or smu:SMU_1172c

16. Arylformamidase, EC 3.5.1.9
   H2O + N-Formylkynurenine ⇌ Formate + H+ + L-Kynurenine  (cytosol)
   Genes: bko:CKF48_05735 or smu:SMU_1172c

17. N-Formylanthranilate amidohydrolase, EC 3.5.1.9
   Formylanthranilate + H2O ⇌ Formate + H+ + Anthranilate  (cytosol)
   Genes: bko:CKF48_05735 or smu:SMU_1172c

18. L-Kynurenine hydrolase, EC 3.7.1.3
   L-Kynurenine + H2O → L-Alanine + H+ + Anthranilate  (cytosol)
   Genes: eke:EK0264_03275

19. 5-Hydroxykynurenamine decarboxy-lyase, EC 4.1.1.28
   5-Hydroxykynurenine + H+ → CO2 + 5-Hydroxykynurenamine  (cytosol)
   Genes: eke:EK0264_01535

20. 5-Hydroxykynurenamine:Oxygen Oxidoreductase(Deaminating)(Flavin-Containing), EC 1.4.3.4
   5-Hydroxykynurenamine + O2 → Quinoline-4,6-diol + NH3 + H2O2  (cytosol)
   Genes: eke:EK0264_02090

21. 2-Amino-3-carboxymuconate semialdehyde carboxy-lyase, EC 4.1.1.45
   2-Amino-3-carboxymuconate semialdehyde + H+ → 2-Aminomuconate semialdehyde + CO2  (cytosol)
   Genes: rhz:RHPLAN_47250

22. L-tryptophan:oxygen 2,3-oxidoreductase (decyclizing), EC 1.13.11.11, 1.13.11.52
   O2 + L-Tryptophan → N-Formylkynurenine  (cytosol)
   Genes: eke:EK0264_14750

23. Formylkynurenine hydrolase, EC 3.7.1.3
   N-Formylkynurenine + H2O → Formylanthranilate + L-Alanine + H+  (cytosol)
   Genes: eke:EK0264_03275